L-methionine biosynthesis via de novo pathway in Pichia kudriavzevii

Class: Amino-acid biosynthesis. Proteins placed by automatic annotation (unreviewed entries).

Sub-pathway: L-homoserine from L-aspartate
Step 2 of 3: aspartate-semialdehyde dehydrogenase (EC 1.2.1.11). Genes: C5L36_0B00260 (A0A1V2LG27)
  L-aspartate 4-semialdehyde + phosphate + NADP(+) = 4-phospho-L-aspartate + NADPH + H(+) [RHEA:24284]
Step 3 of 3: homoserine dehydrogenase (EC 1.1.1.3). Genes: C5L36_0A01840 (A0A1V2LJY7)
  L-homoserine + NADP(+) = L-aspartate 4-semialdehyde + NADPH + H(+) [RHEA:15761]

Not placed at a step:
Other members. Genes: C5L36_0A00150 (A0A099NV63)
